Glycolysis in Candidatus Steffania adelgidicola

Genome GCF_020541225.1 (Gammaproteobacteria); 9 of 18 orthologous groups present.

- Pgi, Glucose-6-phosphate isomerase (COG0166; EC 5.3.1.9): GFK82_RS03075 (WP_226810526.1, 549 aa)
- PfkA, 6-phosphofructokinase, ATP- or PPi-dependent (COG0205; EC 2.7.1.11;EC 2.7.1.90): GFK82_RS02165 (WP_226810308.1, 320 aa)
- Fba, Fructose bisphosphate aldolase, class II (COG0191; EC 4.1.2.13): GFK82_RS03030 (WP_226810515.1, 359 aa)
- TpiA, Triosephosphate isomerase (COG0149; EC 5.3.1.1): GFK82_RS01980 (WP_226810277.1, 263 aa)
- GapA, Glyceraldehyde-3-phosphate dehydrogenase (COG0057; EC 1.2.1.12): GFK82_RS02295 (WP_226810333.1, 335 aa)
- Pgk, 3-phosphoglycerate kinase (COG0126; EC 2.7.2.3): GFK82_RS03035 (WP_226810517.1, 387 aa)
- GpmA, Phosphoglycerate mutase, BPG-dependent (COG0588; EC 5.4.2.11): GFK82_RS00920 (WP_226811060.1, 250 aa)
- Eno, Enolase (COG0148; EC 4.2.1.11): GFK82_RS01910 (WP_226811235.1, 433 aa)
- PykF, Pyruvate kinase (COG0469; EC 2.7.1.40): GFK82_RS01925 (WP_226811269.1, 480 aa)
Not found in this genome: Glk (COG0837), Hxk (COG5026), OxdD (COG2140), RbsK (COG0524), Pfk2 (COG4809), Fba1 (COG3588), FbaB (COG1830), GpmI (COG0696), ApgM (COG3635)
